A KEGG organism pathway
Organism: Nitrospira sp. KM1 (Prokaryotes > Bacteria > Nitrospirota > Nitrospira)
Derived from the reference map by orthology, which does not show that the pathway is active here.
Only part of this genome's gene assignments is listed here.

## Reactions
- L-Tyrosine => L-Tyrosyl-tRNA(Tyr). ATP + L-Tyrosine + tRNA(Tyr) <=> AMP + Diphosphate + L-Tyrosyl-tRNA(Tyr) (R02918, EC 6.1.1.1). Catalysed by tyrosyl-tRNA synthetase: tyrS (W02_07980).
- L-Alanine => L-Alanyl-tRNA. ATP + L-Alanine + tRNA(Ala) <=> AMP + Diphosphate + L-Alanyl-tRNA (R03038, EC 6.1.1.7). Catalysed by alanyl-tRNA synthetase: alaS (W02_02880).
- L-Arginine => L-Arginyl-tRNA(Arg). ATP + L-Arginine + tRNA(Arg) <=> AMP + Diphosphate + L-Arginyl-tRNA(Arg) (R03646, EC 6.1.1.19). Catalysed by arginyl-tRNA synthetase: argS (W02_14920).
- L-Asparaginyl-tRNA(Asn) => L-Aspartyl-tRNA(Asn). L-Asparaginyl-tRNA(Asn) + L-Glutamate + Orthophosphate + ADP <=> L-Aspartyl-tRNA(Asn) + L-Glutamine + ATP + H2O (R04212, EC 6.3.5.6). Catalysed by aspartyl-tRNA(Asn)/glutamyl-tRNA(Gln) amidotransferase subunit A: gatA (W02_13020); aspartyl-tRNA(Asn)/glutamyl-tRNA(Gln) amidotransferase subunit B: gatB (W02_12990); aspartyl-tRNA(Asn)/glutamyl-tRNA(Gln) amidotransferase subunit C: gatC (W02_13040).
- L-Cysteine => L-Cysteinyl-tRNA(Cys). ATP + L-Cysteine + tRNA(Cys) <=> AMP + Diphosphate + L-Cysteinyl-tRNA(Cys) (R03650, EC 6.1.1.16). Catalysed by cysteinyl-tRNA synthetase: cysS (W02_21250).
- L-Glutamine => Glutaminyl-tRNA. ATP + L-Glutamine + tRNA(Gln) <=> AMP + Diphosphate + Glutaminyl-tRNA (R03652, EC 6.1.1.18). Catalysed by glutaminyl-tRNA synthetase: glnS (W02_19990).
- Glutaminyl-tRNA => L-Glutamyl-tRNA(Gln). Glutaminyl-tRNA + L-Glutamate + Orthophosphate + ADP <=> L-Glutamyl-tRNA(Gln) + L-Glutamine + ATP + H2O (R03905, EC 6.3.5.7). Catalysed by aspartyl-tRNA(Asn)/glutamyl-tRNA(Gln) amidotransferase subunit A: gatA; aspartyl-tRNA(Asn)/glutamyl-tRNA(Gln) amidotransferase subunit B: gatB; aspartyl-tRNA(Asn)/glutamyl-tRNA(Gln) amidotransferase subunit C: gatC.
- Glycine => Glycyl-tRNA(Gly). ATP + Glycine + tRNA(Gly) <=> AMP + Diphosphate + Glycyl-tRNA(Gly) (R03654, EC 6.1.1.14). Catalysed by glycyl-tRNA synthetase alpha chain: glyQ (W02_11370).
- L-Histidine => L-Histidyl-tRNA(His). ATP + L-Histidine + tRNA(His) <=> AMP + Diphosphate + L-Histidyl-tRNA(His) (R03655, EC 6.1.1.21). Catalysed by histidyl-tRNA synthetase: hisS (W02_23740).
- L-Isoleucine => L-Isoleucyl-tRNA(Ile). ATP + L-Isoleucine + tRNA(Ile) <=> AMP + Diphosphate + L-Isoleucyl-tRNA(Ile) (R03656, EC 6.1.1.5). Catalysed by isoleucyl-tRNA synthetase: ileS (W02_33440).
- L-Leucine => L-Leucyl-tRNA. ATP + L-Leucine + tRNA(Leu) <=> AMP + Diphosphate + L-Leucyl-tRNA (R03657, EC 6.1.1.4). Catalysed by leucyl-tRNA synthetase: leuS (W02_22520).
- L-Lysine => L-Lysyl-tRNA. ATP + L-Lysine + tRNA(Lys) <=> AMP + Diphosphate + L-Lysyl-tRNA (R03658, EC 6.1.1.6). Catalysed by lysyl-tRNA synthetase, class II: lysU (W02_05660).
- L-Methionine => L-Methionyl-tRNA. ATP + L-Methionine + tRNA(Met) <=> AMP + Diphosphate + L-Methionyl-tRNA (R03659, EC 6.1.1.10). Catalysed by methionyl-tRNA synthetase: metG (W02_13100).
- L-Methionyl-tRNA + 10-Formyltetrahydrofolate <=> Tetrahydrofolate + N-Formylmethionyl-tRNA (R03940, EC 2.1.2.9). Catalysed by methionyl-tRNA formyltransferase: fmt (W02_26740).
- L-Phenylalanine => L-Phenylalanyl-tRNA(Phe). ATP + L-Phenylalanine + tRNA(Phe) <=> AMP + Diphosphate + L-Phenylalanyl-tRNA(Phe) (R03660, EC 6.1.1.20). Catalysed by phenylalanyl-tRNA synthetase alpha chain: pheS (W02_26770).
- L-Proline => L-Prolyl-tRNA(Pro). ATP + L-Proline + tRNA(Pro) <=> AMP + Diphosphate + L-Prolyl-tRNA(Pro) (R03661, EC 6.1.1.15). Catalysed by prolyl-tRNA synthetase: proS (W02_41350).
- L-Serine => L-Seryl-tRNA(Ser). ATP + L-Serine + tRNA(Ser) <=> AMP + Diphosphate + L-Seryl-tRNA(Ser) (R03662, EC 6.1.1.11). Catalysed by seryl-tRNA synthetase: serS (W02_10020).
- L-Threonine => L-Threonyl-tRNA(Thr). ATP + L-Threonine + tRNA(Thr) <=> AMP + Diphosphate + L-Threonyl-tRNA(Thr) (R03663, EC 6.1.1.3). Catalysed by threonyl-tRNA synthetase: thrS (W02_26820).
- L-Tryptophan => L-Tryptophanyl-tRNA(Trp). ATP + L-Tryptophan + tRNA(Trp) <=> AMP + Diphosphate + L-Tryptophanyl-tRNA(Trp) (R03664, EC 6.1.1.2). Catalysed by tryptophanyl-tRNA synthetase: trpS (W02_15550).
- L-Valine => L-Valyl-tRNA(Val). ATP + L-Valine + tRNA(Val) <=> AMP + Diphosphate + L-Valyl-tRNA(Val) (R03665, EC 6.1.1.9). Catalysed by valyl-tRNA synthetase: valS (W02_03140).
- L-Aspartate => L-Aspartyl-tRNA(Asp). tRNA(Asp) + L-Aspartate + ATP <=> L-Aspartyl-tRNA(Asp) + Diphosphate + AMP (R05577, EC 6.1.1.12). Catalysed by aspartyl-tRNA synthetase: aspS (W02_40100).
- L-Glutamate => L-Glutamyl-tRNA(Glu). tRNA(Glu) + L-Glutamate + ATP <=> L-Glutamyl-tRNA(Glu) + Diphosphate + AMP (R05578, EC 6.1.1.17). Catalysed by glutamyl-tRNA synthetase: gltX (W02_20030).
- L-Serine => L-Seryl-tRNA(Sec). ATP + L-Serine + tRNA(Sec) <=> AMP + Diphosphate + L-Seryl-tRNA(Sec) (R08218, EC 6.1.1.11). Catalysed by seryl-tRNA synthetase: serS.

## Other genes on the map
- W02_t00180: tRNA-Glu [K14224]
- W02_t00240: tRNA-His [K14226]
- W02_t00430: tRNA-Trp [K14235]
- W02_t00400: tRNA-Tyr [K14236]

Name of this pathway: Aminoacyl-tRNA biosynthesis - Nitrospira sp. KM1
KEGG pathway nif00970
Class: Genetic Information Processing > Translation
